Organism: Quercus lobata
Source: MapMan bin assignment (PLAZA 5.0)

Genes assigned to this bin (1):
- RDR2 (RNA-dependent RNA polymerase 2)

MapMan bin: Chromatin organisation > DNA methylation > RNA-directed DNA methylation (RdDM) pathway > ssRNA polymerase (RDR2)
Identifier: 12.5.1.9
Parent bin: Chromatin organisation > DNA methylation > RNA-directed DNA methylation (RdDM) pathway
